Organism: Solanum tuberosum
Source: PlantRegMap
Method: promoter scan with the factor's binding motif, no further support

Genes with the motif in their promoter (336):
PGSC0003DMG400002384, PGSC0003DMG400041303, PGSC0003DMG400034594, PGSC0003DMG400046482, PGSC0003DMG400009274, PGSC0003DMG400047143, PGSC0003DMG400045821, PGSC0003DMG400007228, PGSC0003DMG400001182, PGSC0003DMG400000951, PGSC0003DMG400035809, PGSC0003DMG400027785, PGSC0003DMG400022286, PGSC0003DMG400017762, PGSC0003DMG400022897, PGSC0003DMG400042040, PGSC0003DMG400013110, PGSC0003DMG400018936, PGSC0003DMG400041501, PGSC0003DMG400014453, PGSC0003DMG400023151, PGSC0003DMG400004083, PGSC0003DMG401030595, PGSC0003DMG400022477, PGSC0003DMG400003477,
PGSC0003DMG401024957, PGSC0003DMG400006560, PGSC0003DMG400008051, PGSC0003DMG400015581, PGSC0003DMG400022677, PGSC0003DMG400035683, PGSC0003DMG400007230, PGSC0003DMG400011981, PGSC0003DMG402015009, PGSC0003DMG400036621, PGSC0003DMG400009744, PGSC0003DMG400022649, PGSC0003DMG400036481, PGSC0003DMG400015696, PGSC0003DMG400008419, PGSC0003DMG400010913, PGSC0003DMG400040040, PGSC0003DMG401006035, PGSC0003DMG400042000, PGSC0003DMG400039107, PGSC0003DMG400016129, PGSC0003DMG400042080, PGSC0003DMG400046175, PGSC0003DMG400026690, PGSC0003DMG400015660,
PGSC0003DMG400044625, PGSC0003DMG400039230, NBP35, PGSC0003DMG400039475, PGSC0003DMG400041459, PGSC0003DMG400036169, PGSC0003DMG400001988, PGSC0003DMG400045980, PGSC0003DMG400006925, PGSC0003DMG400024563, PGSC0003DMG400039854, PGSC0003DMG400024146, PGSC0003DMG400002231, PGSC0003DMG400045242, PGSC0003DMG400035067, PGSC0003DMG400012162, PGSC0003DMG400028458, PGSC0003DMG400006265, PGSC0003DMG400044464, PGSC0003DMG400024265, PGSC0003DMG400017223, PGSC0003DMG400045530, PGSC0003DMG400011848, PGSC0003DMG400010396, PGSC0003DMG400020599,
PGSC0003DMG400006029, PGSC0003DMG400019431, PGSC0003DMG400013685, PGSC0003DMG400004827, PGSC0003DMG400021758, PGSC0003DMG400013392, PGSC0003DMG400043984, PGSC0003DMG400002239, PGSC0003DMG400005877, PGSC0003DMG400035527, PGSC0003DMG400044469, PGSC0003DMG400004807, PGSC0003DMG400007081, PGSC0003DMG400009350, PGSC0003DMG402018444, PGSC0003DMG400001217, PGSC0003DMG400041261, PGSC0003DMG400033586, PGSC0003DMG400037078, PGSC0003DMG400037643, PGSC0003DMG400011574, PGSC0003DMG400037498, PGSC0003DMG400004865, PGSC0003DMG400027048, PGSC0003DMG400014537,
PGSC0003DMG400040591, PGSC0003DMG400008801, PGSC0003DMG400042710, PGSC0003DMG400022558, PGSC0003DMG401001235, PGSC0003DMG400025997, PGSC0003DMG400024615, PGSC0003DMG401012214, PGSC0003DMG400008522, PGSC0003DMG400007347, PGSC0003DMG400000338, PGSC0003DMG400040399, PGSC0003DMG400045160, PGSC0003DMG401028101, PGSC0003DMG400036837, PGSC0003DMG400012759, PGSC0003DMG400011711, PGSC0003DMG400042344, PGSC0003DMG400043430, PGSC0003DMG400044049, PGSC0003DMG400000978, PGSC0003DMG400023662, PGSC0003DMG400035515, PGSC0003DMG400003280, PGSC0003DMG400001680,
PGSC0003DMG400017785, PGSC0003DMG401001828, PGSC0003DMG400020183, PGSC0003DMG400016969, PGSC0003DMG402013505, PGSC0003DMG403018810, PGSC0003DMG400025857, PGSC0003DMG400038772, PGSC0003DMG400046334, PGSC0003DMG400028632, PGSC0003DMG400012287, PGSC0003DMG400001617, PGSC0003DMG400007295, PGSC0003DMG400016268, PGSC0003DMG400044878, PGSC0003DMG400006182, PGSC0003DMG400029568, PGSC0003DMG400003380, PGSC0003DMG400019174, PGSC0003DMG400014325, PGSC0003DMG400033945, PGSC0003DMG400045141, PGSC0003DMG400037303, PGSC0003DMG400006266, PGSC0003DMG402022285,
PGSC0003DMG400025265, PGSC0003DMG400006945, PGSC0003DMG400012585, PGSC0003DMG400019402, PGSC0003DMG400027351, PGSC0003DMG402023885, PGSC0003DMG400042161, PGSC0003DMG400033154, PGSC0003DMG400029320, PGSC0003DMG400016636, PGSC0003DMG400028894, PGSC0003DMG400004706, PGSC0003DMG400009335, PGSC0003DMG400000652, PGSC0003DMG400018909, PGSC0003DMG400045529, PGSC0003DMG400013259, PGSC0003DMG401032547, PGSC0003DMG400004969, PGSC0003DMG400019159, PGSC0003DMG401003010, PGSC0003DMG400038275, PGSC0003DMG400012765, PGSC0003DMG400003245, PGSC0003DMG400036165,
PGSC0003DMG400021798, PGSC0003DMG400023356, PGSC0003DMG400023164, PGSC0003DMG400003808, PGSC0003DMG400009714, PGSC0003DMG400036179, PGSC0003DMG400016621, PGSC0003DMG400010429, PGSC0003DMG400040412, PGSC0003DMG400035306, PGSC0003DMG400022462, PGSC0003DMG400000368, PGSC0003DMG400004309, PGSC0003DMG400025578, PGSC0003DMG400046357, PGSC0003DMG400000387, PGSC0003DMG400046064, PGSC0003DMG402012477, PGSC0003DMG400029654, PGSC0003DMG400025267, PGSC0003DMG400044461, PGSC0003DMG400005634, PGSC0003DMG400013912, PGSC0003DMG400011684, PGSC0003DMG400046198,
AMYA1, PGSC0003DMG400001406, PGSC0003DMG400040470, PGSC0003DMG400047290, PGSC0003DMG400043340, PGSC0003DMG400029472, PGSC0003DMG400009205, PGSC0003DMG400038819, PGSC0003DMG400047345, PGSC0003DMG401014605, PGSC0003DMG400043889, PGSC0003DMG402024140, PGSC0003DMG400017612, PGSC0003DMG400034679, PGSC0003DMG400016623, PGSC0003DMG400046468, PGSC0003DMG400045435, PGSC0003DMG400039453, PGSC0003DMG400002163, PGSC0003DMG400004073, PGSC0003DMG400035247, PGSC0003DMG400007128, PGSC0003DMG400019552, PGSC0003DMG400016830, PGSC0003DMG400001580,
PGSC0003DMG400028835, PGSC0003DMG400021443, PGSC0003DMG402011001, PGSC0003DMG400002317, PGSC0003DMG400046353, PGSC0003DMG400011012, PGSC0003DMG400001478, PGSC0003DMG400015558, PGSC0003DMG400030430, PGSC0003DMG400029838, PGSC0003DMG400021880, PGSC0003DMG400014531, PGSC0003DMG400001216, PGSC0003DMG400021268, PGSC0003DMG400034765, PGSC0003DMG400038891, PGSC0003DMG400039569, PGSC0003DMG403005624, PGSC0003DMG403016981, PGSC0003DMG400021617, PGSC0003DMG400022231, PGSC0003DMG400000189, PGSC0003DMG400040582, PGSC0003DMG400010503, PGSC0003DMG400034385,
PGSC0003DMG400044662, PGSC0003DMG400046130, PGSC0003DMG400008481, PGSC0003DMG400000912, PGSC0003DMG401026923, PGSC0003DMG400003287, PGSC0003DMG400016750, PGSC0003DMG400001843, PGSC0003DMG400039284, PGSC0003DMG400014556, PGSC0003DMG400023542, PGSC0003DMG400006482, PGSC0003DMG400022942, PGSC0003DMG400045246, PGSC0003DMG400016493, PGSC0003DMG400043821, PGSC0003DMG400011683, PGSC0003DMG400021508, PGSC0003DMG400038907, PGSC0003DMG400010372, PGSC0003DMG400024946, PGSC0003DMG401014844, PGSC0003DMG400004986, PGSC0003DMG400003689, PGSC0003DMG400031326,
PGSC0003DMG400033914, PGSC0003DMG400028762, PGSC0003DMG400005806, PGSC0003DMG400010136, PGSC0003DMG400008403, PGSC0003DMG400028316, PGSC0003DMG400035418, PGSC0003DMG402006332, PGSC0003DMG400000032, PGSC0003DMG400011695, PGSC0003DMG400046370, PGSC0003DMG400017885, PGSC0003DMG400019424, PGSC0003DMG400010048, PGSC0003DMG401026315, PGSC0003DMG400039634, PGSC0003DMG400007079, PGSC0003DMG400045433, PGSC0003DMG400036515, PGSC0003DMG400037398, PGSC0003DMG400036227, PGSC0003DMG400004119, PGSC0003DMG400031486, PGSC0003DMG400028384, PGSC0003DMG400037333,
PGSC0003DMG400039229, PGSC0003DMG400041197, PGSC0003DMG400013367, PGSC0003DMG400035237, PGSC0003DMG400037524, PGSC0003DMG400028460, PGSC0003DMG400029447, PGSC0003DMG400001748, PGSC0003DMG400044170, PGSC0003DMG400003141, PGSC0003DMG400022268, PGSC0003DMG400023606, PGSC0003DMG400029647, PGSC0003DMG400024012, PGSC0003DMG400040069, PGSC0003DMG400003687, PGSC0003DMG400043762, PGSC0003DMG402002659, PGSC0003DMG400025630, PGSC0003DMG400022152, PGSC0003DMG400023337, PGSC0003DMG400011600, PGSC0003DMG400029172, PGSC0003DMG400028407, PGSC0003DMG400040585,
PGSC0003DMG400041236, PGSC0003DMG400031153, PGSC0003DMG400008589, PGSC0003DMG400030368, PGSC0003DMG400001166, PGSC0003DMG400035140, PGSC0003DMG400025729, PGSC0003DMG400005212, PGSC0003DMG400020288, PGSC0003DMG400015874, PGSC0003DMG400004554

Regulon: PGSC0003DMG400031054 targets
